MapMan bin: Protein biosynthesis > translation initiation > Pre-Initiation Complex (PIC) module > eIF3 mRNA-to-PIC binding complex > component eIF3b
Species: Oryza sativa ssp. indica
Database: MapMan bin assignment (PLAZA 5.0)
Identifier: 17.4.1.3.2
Parent bin: Protein biosynthesis > translation initiation > Pre-Initiation Complex (PIC) module > eIF3 mRNA-to-PIC binding complex

Genes assigned to this bin (1):
- OsR498G1019226200.01
